Organism: Rhodovulum kholense. Proteins placed by automatic annotation (unreviewed entries).

Member. Genes: C8N38_102175 (A0A8E2VMX3)
  C-terminal L-cysteinyl-[HypE protein] + carbamoyl phosphate + ATP + H2O = C-terminal S-carboxamide-L-cysteinyl-[HypE protein] + AMP + phosphate + diphosphate + H(+) [RHEA:55636]

Pathway: [NiFe] hydrogenase maturation (protein modification) in Rhodovulum kholense.
